G._dulcis_model (Drrachelmoore/Gloeocapsopsis_dulcis-GEM): Alanine, aspartate and glutamate metabolism
Organism: Gloeocapsopsis dulcis
17 reactions.
The model file names no subsystems; reactions are grouped by the subsystem or pathway that their identifiers have in BiGG, VMH, KEGG or MetaCyc, so a group may be only a fragment of its pathway.

reaction | equation | compartment | EC | gene rule | PMID
L-Alanine:NAD+ oxidoreductase (deaminating) | H2O + NAD + L-Alanine ⇌ NADH + NH3 + Pyruvate + H+ | cytosol | 1.4.1.1 | - | -
L-Alanine:glyoxylate aminotransferase | L-Alanine + Glyoxalate ⇌ Pyruvate + Glycine | cytosol | 2.6.1.44 | - | -
L-Aspartic acid:oxygen oxidoreductase (deaminating) | H2O + O2 + L-Aspartate → NH3 + H2O2 + Oxaloacetate | cytosol | 1.4.3.16, 1.4.3.2 | - | -
L-Aspartate:2-oxoglutarate aminotransferase | 2-Oxoglutarate + L-Aspartate ⇌ L-Glutamate + Oxaloacetate | cytosol | 2.6.1.1 | - | -
L-Glutamate:NADP+ oxidoreductase (transaminating) | NADP + 2 L-Glutamate ⇌ NADPH + 2-Oxoglutarate + L-Glutamine + H+ | cytosol | 1.4.1.13 | - | -
L-Glutamate:NAD+ oxidoreductase (deaminating) | H2O + NAD + L-Glutamate ⇌ NADH + NH3 + 2-Oxoglutarate + H+ | cytosol | 1.4.1.4, 1.4.1.2, 1.4.1.3 | - | -
L-aspartate:L-glutamine amido-ligase (AMP-forming) | H2O + ATP + L-Aspartate + L-Glutamine → PPi + AMP + L-Glutamate + 2 H+ + L-Asparagine | cytosol | 6.3.5.4 | - | -
L-Glutamate:ammonia ligase (ADP-forming) | ATP + NH3 + L-Glutamate → ADP + Phosphate + L-Glutamine + H+ | cytosol | 6.3.1.2 | - | -
L-Glutamine amidohydrolase | H2O + L-Glutamine → NH3 + L-Glutamate | cytosol | 3.5.1.2, 3.5.1.38, 6.3.5.5, 6.3.5.4 | - | -
(S)-1-pyrroline-5-carboxylate:NADP+ oxidoreductase | 2 H2O + NADP + 1-Pyrroline-5-carboxylate ⇌ NADPH + L-Glutamate + H+ | cytosol | 1.5.1.12 | - | -
L-Glutamate:NADP+ oxidoreductase (deaminating) | H2O + NADP + L-Glutamate → NADPH + NH3 + 2-Oxoglutarate + H+ | cytosol | 1.4.1.4, 1.4.1.3 | - | -
L-glutamate 1-carboxy-lyase (4-aminobutanoate-forming) | L-Glutamate + H+ → CO2 + GABA | cytosol | 4.1.1.15 | - | -
L-glutamine:D-fructose-6-phosphate isomerase (deaminating) | L-Glutamine + D-fructose-6-phosphate ⇌ L-Glutamate + D-Glucosamine phosphate | cytosol | 2.6.1.16 | - | -
L-Citrulline:L-aspartate ligase (AMP-forming) | ATP + L-Aspartate + Citrulline → PPi + AMP + 2 H+ + L-Argininosuccinate | cytosol | 6.3.4.5 | - | -
2-(Nomega-L-arginino)succinate arginine-lyase (fumarate-forming) | L-Argininosuccinate ⇌ L-Arginine + Fumarate | cytosol | 4.3.2.1 | - | -
Succinate-semialdehyde:NAD+ oxidoreductase | H2O + NAD + 4-Oxobutanoate → NADH + Succinate + 2 H+ | cytosol | 1.2.1.24, 1.2.1.16 | - | -
Carbon-dioxide:ammonia ligase (ADP-forming,carbamate-phosphorylating) | H2O + 2 ATP + CO2 + NH3 → 2 ADP + Phosphate + 3 H+ + Carbamoylphosphate | cytosol | 6.3.4.16 | - | -